Aromatic amino acid biosynthesis in Candidatus Izimaplasma bacterium HR1

Genome GCA_000755705.1 (Mycoplasmota); 11 of 23 orthologous groups present.

- AroGA, 3-deoxy-D-arabino-heptulosonate 7-phosphate (DAHP) synthase (COG2876; EC 2.5.1.54): KQ51_00399 (AIO18287.1, 337 aa)
  D-erythrose 4-phosphate + phosphoenolpyruvate + H2O = 7-phospho-2-dehydro-3-deoxy-D-arabino-heptonate + phosphate
- AroB, 3-dehydroquinate synthetase (COG0337; EC 4.2.3.4): KQ51_00404 (AIO18292.1, 332 aa)
  7-phospho-2-dehydro-3-deoxy-D-arabino-heptonate = 3-dehydroquinate + phosphate
- AroQ, 3-dehydroquinate dehydratase (COG0757; EC 4.2.1.10): KQ51_00400 (AIO18288.1, 147 aa)
  3-dehydroquinate = 3-dehydroshikimate + H2O
- AroE, Shikimate 5-dehydrogenase (COG0169; EC 1.1.1.25): KQ51_00401 (AIO18289.1, 419 aa)
  shikimate + NADP(+) = 3-dehydroshikimate + NADPH + H(+)
- AroK, Shikimate kinase (COG0703; EC 2.7.1.71): KQ51_00401 (AIO18289.1, 419 aa)
  shikimate + ATP = 3-phosphoshikimate + ADP + H(+)
- AroA, 5-enolpyruvylshikimate-3-phosphate synthase (COG0128; EC 2.5.1.19): KQ51_00405 (AIO18293.1, 430 aa)
  3-phosphoshikimate + phosphoenolpyruvate = 5-O-(1-carboxyvinyl)-3-phosphoshikimate + phosphate
- AroC, Chorismate synthase (COG0082; EC 4.2.3.5): KQ51_00403 (AIO18291.1, 362 aa)
  5-O-(1-carboxyvinyl)-3-phosphoshikimate = chorismate + phosphate
- PheA, Chorismate mutase (COG1605; EC 5.4.99.5): KQ51_00402 (AIO18290.1, 83 aa)
  chorismate = prephenate
- PheA2, Prephenate dehydratase (COG0077; EC 4.2.1.51): KQ51_00194 (AIO18097.1, 187 aa), KQ51_01466 (AIO19342.1, 268 aa)
  prephenate + H(+) = 3-phenylpyruvate + CO2 + H2O
- TyrA, Prephenate dehydrogenase (COG0287; EC 1.3.1.12): KQ51_00406 (AIO18294.1, 281 aa)
  prephenate + NAD(+) = 3-(4-hydroxyphenyl)pyruvate + CO2 + NADH
- TrpB, Tryptophan synthase beta chain (COG0133; EC 4.2.1.20): KQ51_00773 (AIO18653.1, 389 aa)
  (1S,2R)-1-C-(indol-3-yl)glycerol 3-phosphate + L-serine = D-glyceraldehyde 3-phosphate + L-tryptophan + H2O
Not found in this genome: AroG1 (COG0722), AroG2 (COG3200), AroD (COG0710), AroK2 (COG1685), AroH (COG4401), TrpE (COG0147), PabA (COG0512), TrpD (COG0547), TrpF (COG0135), TrpC (COG0134), TrpA (COG0159), TrpB2 (COG1350)
